One subsystem of KBase model GCF_001185205.1, a genome-scale metabolic model of Devosia sp. H5989: 4 reactions and 2 genes.
The model file names no subsystems; reactions are grouped by the subsystem or pathway that their identifiers have in BiGG, VMH, KEGG or MetaCyc, so a group may be only a fragment of its pathway.

reaction | equation | compartment | EC | gene rule | PMID
1-Deoxy-D-xylulose-5-phosphate pyruvate-lyase (carboxylating) | Pyruvate + H+ + Glyceraldehyde3-phosphate => CO2 + 1-deoxy-D-xylulose5-phosphate | cytosol | 2.2.1.7 | XM25_RS19335 | -
ATP:4-methyl-5-(2-hydroxyethyl)-thiazole 2-phosphotransferase | ADP + H+ + 4-Methyl-5--2-phosphoethyl-thiazole => ATP + 4-Methyl-5--2-hydroxyethyl-thiazole | cytosol | 2.7.1.50 | - | -
Thiamin hydrolase | H+ + Toxopyrimidine + 4-Methyl-5--2-hydroxyethyl-thiazole => H2O + Thiamin | cytosol | 3.5.99.2 | - | -
ATP:thiamine diphosphotransferase | ATP + Thiamin <=> AMP + TPP + H+ | cytosol | 2.7.6.2 | XM25_RS13865 | -

Genes: XM25_RS13865, XM25_RS19335

Subsystem: Thiamine metabolism